MapMan bin: Cellular respiration > oxidative phosphorylation > cytochrome c oxidase complex > core components > component COX5b
Species: Sequoiadendron giganteum
Database: MapMan bin assignment (PLAZA 5.0)
Identifier: 2.4.5.1.4
Parent bin: Cellular respiration > oxidative phosphorylation > cytochrome c oxidase complex > core components

Genes assigned to this bin (1):
- SEGI_06035
